# Protein modification > hydroxylation

Organism: Acer truncatum
Source: MapMan bin assignment (PLAZA 5.0)

Protein modification > hydroxylation > prolyl hydroxylase (10):
- Atru.chr3.170
- Atru.chr1.426
- Atru.chr4.2714
- Atru.chr3.200
- Atru.chr3.1694
- Atru.chr8.2461
- Atru.chr3.906
- Atru.chr8.2452
- Atru.chr13.223
- Atru.chr5.2414

Identifier: 18.9
Parent bin: Protein modification
Child terms with annotated genes: Protein modification > hydroxylation > prolyl hydroxylase (10)
